Pathway: Quorum sensing - Enterobacter pasteurii
KEGG pathway ept02024
Organism: Enterobacter pasteurii (Prokaryotes > Bacteria > Enterobacteria > Enterobacter)
Genes are placed on KEGG's reference pathway by orthology. The organism may not use every step.
Class: Cellular Processes > Cellular community - prokaryotes

Quorum sensing (QS) is a regulatory system that allows bacteria to share information about cell density and adjust gene expression accordingly. All QS bacteria produce and release chemical signal molecules called autoinducers (AIs) that increase in concentration as a function of cell density. The most commonly studied AIs belong to one of the following three categories: acylated homoserine lactones, also referred to as AI-1, used by Gram-negative bacteria; peptide signals, used by Gram-positive bacteria; and AI-2, used by both Gram-negative and Gram-positive bacteria. QS can be divided into at least 4 steps: production of AIs by the bacterial cell; release of AIs, either actively or passively, into the surrounding environment; recognition of AIs by specific receptors; and leading to changes in gene regulation once they exceed a threshold concentration. The processes controlled by QS include virulence, competence, conjugation, antibiotic production, motility, sporulation, and biofilm formation.

## Interactions and regulation (reference wiring, genes placed by orthology)
  qseC activates qseB, kdpE and glrR by phosphorylation.
  glrR indirectly represses expression of HWQ17_12875 [fusR].
  qseB induces expression of flhD and flhC.
  qseB represses expression of HWQ17_12875 [fusR].
  qseE activates glrR by phosphorylation.
  luxS is linked to R-THMF (relation type not given).
  R-THMF is linked to lsrR (relation type not given).
  lsrR represses expression of lsrA, lsrB, lsrC, HWQ17_16540 [lsrD], lsrF, lsrG, lsrK and lsrR.
  pdeR acts indirectly on HWQ17_02135 [bapA]/HWQ17_18840 [bapA].
  crp induces expression of zur.

## Genes
  luxS (HWQ17_18615): S-ribosylhomocysteine lyase [K07173; EC 4.4.1.21]
  hfq (HWQ17_10435): RNA chaperone Hfq [K03666]
  HWQ17_00620: anthranilate synthase component 1 [K01657; EC 4.1.3.27]
  aroH (HWQ17_03490): 3-deoxy-7-phosphoheptulonate synthase AroH [K01626; EC 2.5.1.54]
  aroG (HWQ17_06105): 3-deoxy-7-phosphoheptulonate synthase AroG [K01626; EC 2.5.1.54]
  aroF (HWQ17_19095): 3-deoxy-7-phosphoheptulonate synthase AroF [K01626; EC 2.5.1.54]
  qseC (HWQ17_17010): two-component system sensor histidine kinase QseC [K07645; EC 2.7.13.3]
  qseB (HWQ17_17015): two-component system response regulator QseB [K07666]
  qseE (HWQ17_19330): two component system sensor histidine kinase QseE/GlrK [K07711; EC 2.7.13.3]
  glrR (HWQ17_19340): two-component system response regulator GlrR [K07715]
  flhD (HWQ17_10850): flagellar transcriptional regulator FlhD [K02403]
  flhD (HWQ17_22070): flagellar transcriptional regulator FlhD [K02403]
  flhC (HWQ17_10845): flagellar transcriptional regulator FlhC [K02402]
  flhC (HWQ17_22075): flagellar transcriptional regulator FlhC [K02402]
  kdpE (HWQ17_06330): two-component system response regulator KdpE [K07667]
  HWQ17_12875: helix-turn-helix transcriptional regulator [K20264]
  sdiA (HWQ17_21875): transcriptional regulator SdiA [K07782]
  lsrB (HWQ17_16545): autoinducer 2 ABC transporter substrate-binding protein LsrB [K10555]
  lsrC (HWQ17_16535): autoinducer 2 ABC transporter permease LsrC [K10556]
  HWQ17_16540: autoinducer 2 import system permease LsrD [K10557]
  lsrA (HWQ17_16530): autoinducer 2 ABC transporter ATP-binding protein LsrA [K10558]
  lsrK (HWQ17_16520): autoinducer-2 kinase [K11216; EC 2.7.1.189]
  lsrR (HWQ17_16525): transcriptional regulator LsrR [K11531]
  lsrF (HWQ17_16550): 3-hydroxy-5-phosphonooxypentane-2,4-dione thiolase [K08321; EC 2.3.1.245]
  lsrG (HWQ17_16555): (4S)-4-hydroxy-5-phosphonooxypentane-2,3-dione isomerase [K11530; EC 5.3.1.32]
  livJ (HWQ17_14790): branched chain amino acid ABC transporter substrate-binding protein LivJ [K01999]
  livK (HWQ17_14800): high-affinity branched-chain amino acid ABC transporter substrate-binding protein LivK [K01999]
  HWQ17_21980: branched-chain amino acid ABC transporter substrate-binding protein [K01999]
  livH (HWQ17_14805): high-affinity branched-chain amino acid ABC transporter permease LivH [K01997]
  HWQ17_21975: branched-chain amino acid ABC transporter permease LivH [K01997]
  HWQ17_14810: high-affinity branched-chain amino acid ABC transporter permease LivM [K01998]
  livM (HWQ17_21970): high-affinity branched-chain amino acid ABC transporter permease LivM [K01998]
  livG (HWQ17_14815): high-affinity branched-chain amino acid ABC transporter ATP-binding protein LivG [K01995]
  HWQ17_21965: ATP-binding cassette domain-containing protein [K01995]
  livF (HWQ17_14820): high-affinity branched-chain amino acid ABC transporter ATP-binding protein LivF [K01996]
  HWQ17_21960: ABC transporter ATP-binding protein [K01996]
  rcsA (HWQ17_21690): transcriptional regulator RcsA [K07781]
  pdeR (HWQ17_00735): cyclic di-GMP phosphodiesterase [K14051; EC 3.1.4.52]
  HWQ17_02135: Ig-like domain-containing protein [K20276]
  HWQ17_18840: BapA prefix-like domain-containing protein [K20276]
  fadD (HWQ17_22525): long-chain-fatty-acid--CoA ligase FadD [K01897; EC 6.2.1.3]
  crp (HWQ17_15175): cAMP-activated global transcriptional regulator CRP [K10914]
  zur (HWQ17_11560): zinc uptake transcriptional repressor Zur [K09823]
  ribA (HWQ17_00690): GTP cyclohydrolase II [K01497; EC 3.5.4.25]
  ribD (HWQ17_07715): bifunctional diaminohydroxyphosphoribosylaminopyrimidine deaminase/5-amino-6-(5-phosphoribosylamino)uracil reductase RibD [K11752; EC 3.5.4.26, 1.1.1.193]
  HWQ17_01280: DMT family transporter [K09936]
  HWQ17_02245: DMT family transporter [K09936]
  HWQ17_02250: DMT family transporter [K09936]
  HWQ17_02200: efflux transporter outer membrane subunit [K18139]
  HWQ17_02470: efflux transporter outer membrane subunit [K18139]
  HWQ17_11165: TolC family protein [K18139]
  HWQ17_13070: TolC family protein [K18139]
  mdtQ (HWQ17_20870): multidrug resistance outer membrane protein MdtQ [K18139]
  oppA (HWQ17_00480): oligopeptide ABC transporter substrate-binding protein OppA [K15580]
  HWQ17_00940: peptide ABC transporter substrate-binding protein [K15580]
  HWQ17_04810: oligopeptide ABC transporter substrate-binding protein OppA [K15580]
  oppB (HWQ17_00485): oligopeptide ABC transporter permease OppB [K15581]
  oppC (HWQ17_00490): oligopeptide ABC transporter permease OppC [K15582]
  HWQ17_00495: ABC transporter ATP-binding protein [K15583]
  oppF (HWQ17_00500): murein tripeptide/oligopeptide ABC transporter ATP binding protein OppF [K10823]
  HWQ17_01560: ABC transporter substrate-binding protein [K02035]
  HWQ17_21080: ABC transporter substrate-binding protein [K02035]
  HWQ17_01555: ABC transporter permease [K02033]
  HWQ17_21085: ABC transporter permease [K02033]
  HWQ17_01550: D,D-dipeptide ABC transporter permease [K02034]
  HWQ17_21090: ABC transporter permease [K02034]
  HWQ17_01545: ABC transporter ATP-binding protein [K02031]
  HWQ17_21095: ABC transporter ATP-binding protein [K02031]
  HWQ17_01540: ABC transporter ATP-binding protein [K02032]
  HWQ17_21100: ABC transporter ATP-binding protein [K02032]
  yidC (HWQ17_13315): membrane protein insertase YidC [K03217]
  secE (HWQ17_11875): preprotein translocase subunit SecE [K03073]
  secG (HWQ17_16140): preprotein translocase subunit SecG [K03075]
  secY (HWQ17_15440): preprotein translocase subunit SecY [K03076]
  yajC (HWQ17_07755): preprotein translocase subunit YajC [K03210]
  secA (HWQ17_08860): preprotein translocase subunit SecA [K03070; EC 7.4.2.8]
  ftsY (HWQ17_14765): signal recognition particle-docking protein FtsY [K03110]
  secB (HWQ17_12320): protein-export chaperone SecB [K03071]
  ffh (HWQ17_19040): signal recognition particle protein [K03106; EC 3.6.5.4]
